Gut microbiome atlas model msp_0552: Methane metabolism
Organism: unclassified Oscillospiraceae (metagenomic species pangenome msp_0552)
7 reactions.
The model file names no subsystems; reactions are grouped by the subsystem or pathway that their identifiers have in BiGG, VMH, KEGG or MetaCyc, so a group may be only a fragment of its pathway.

1. methanol:NAD+ oxidoreductase (rxn00430), EC 1.1.1.244
   NADH + Formaldehyde + H+ => NAD + Methanol  (cytosol)

2. ATP:D-fructose-6-phosphate 1-phosphotransferase (rxn00545), EC 2.7.1.11
   ATP + D-fructose-6-phosphate => ADP + D-fructose-1,6-bisphosphate  (cytosol)

3. D-Fructose-1,6-bisphosphate D-glyceraldehyde-3-phosphate-lyase (rxn00786), EC 4.1.2.13
   D-fructose-1,6-bisphosphate <=> Glycerone-phosphate + Glyceraldehyde3-phosphate  (cytosol)

4. Hydrogen:(acceptor) oxidoreductase (rxn06299), EC 1.12.98.1
   Coenzyme F420 + H2 => Reduced coenzyme F420  (cytosol)

5. carbon-monoxide,water:ferredoxin oxidoreductase (rxn07189), EC 1.2.7.4
   H2O + CO + Oxidizedferredoxin <=> CO2 + 3 H+ + Reducedferredoxin  (cytosol)

6. rxn07849, EC 1.2.99.5
   H2O + Formylmethanofuran <=> Formate + Methanofuran  (cytosol)

7. Formate:NADP+ oxidoreductase (rxn00103), EC 1.2.1.43
   NADP + Formate => NADPH + CO2  (cytosol)